# Protein biosynthesis > organelle machinery > mitochondrial ribosome biogenesis > large ribosomal subunit proteome > component uL17m

Organism: Manihot esculenta
Source: MapMan bin assignment (MapMan store resource 540)

Genes assigned to this bin (1):
- LOC110628691 (50S ribosomal protein L17)

Identifier: 17.6.1.2.15
Parent bin: Protein biosynthesis > organelle machinery > mitochondrial ribosome biogenesis > large ribosomal subunit proteome
